# Lipoic acid metabolism - Candidatus Nitrospira inopinata
KEGG pathway nio00785
Organism: Candidatus Nitrospira inopinata (Prokaryotes > Bacteria > Nitrospirota > Nitrospira)
Projected from a reference pathway through KEGG orthologs, so not all of it need apply to this organism.
Class: Metabolism > Metabolism of cofactors and vitamins

Lipoic acid biosynthesis, plants and bacteria, octanoyl-ACP => dihydrolipoyl-E2/H (module M00881, complete in this genome):
(1) Octanoyl-[acp] => [Lipoyl-carrier protein E2]-N6-octanoyl-L-lysine. Octanoyl-[acp] + Lipoyl-carrier protein E2 <=> [Lipoyl-carrier protein E2]-N6-octanoyl-L-lysine + Acyl-carrier protein (R12427, EC 2.3.1.181). Catalysed by lipoyl(octanoyl) transferase: lipB (NITINOP_1304).
(2) [Lipoyl-carrier protein E2]-N6-octanoyl-L-lysine => Enzyme N6-(dihydrolipoyl)lysine. [Lipoyl-carrier protein E2]-N6-octanoyl-L-lysine + [Fe-S] cluster scaffold protein carrying a [4Fe-4S]2+ cluster + 2 S-Adenosyl-L-methionine + 2 Reduced [2Fe-2S] ferredoxin + 8 H+ <=> Enzyme N6-(dihydrolipoyl)lysine + [Fe-S] cluster scaffold protein + 2 Hydrogen sulfide + 4 Fe2+ + 2 L-Methionine + 2 5'-Deoxyadenosine + 2 Oxidized [2Fe-2S] ferredoxin (R12423, EC 2.8.1.8). Catalysed by lipoyl synthase: lipA (NITINOP_2244).
(3) From the substrate of step 1: Octanoyl-[acp] => [Glycine cleavage system H]-N6-octanoyl-L-lysine. Octanoyl-[acp] + Glycine cleavage system H <=> [Glycine cleavage system H]-N6-octanoyl-L-lysine + Acyl-carrier protein (R12428, EC 2.3.1.181). Catalysed by lipoyl(octanoyl) transferase: lipB.
(4) [Glycine cleavage system H]-N6-octanoyl-L-lysine => Dihydrolipoylprotein. [Glycine cleavage system H]-N6-octanoyl-L-lysine + [Fe-S] cluster scaffold protein carrying a [4Fe-4S]2+ cluster + 2 S-Adenosyl-L-methionine + 2 Reduced [2Fe-2S] ferredoxin + 8 H+ <=> Dihydrolipoylprotein + [Fe-S] cluster scaffold protein + 2 Hydrogen sulfide + 4 Fe2+ + 2 L-Methionine + 2 5'-Deoxyadenosine + 2 Oxidized [2Fe-2S] ferredoxin (R12424, EC 2.8.1.8). Catalysed by lipoyl synthase: lipA.

Glycine cleavage system (module M00621, complete in this genome):
(1) Glycine + Lipoylprotein <=> [Protein]-S8-aminomethyldihydrolipoyllysine + CO2 (R03425, EC 1.4.4.2). Catalysed by glycine cleavage system P protein (glycine dehydrogenase): gcvP (NITINOP_1005).
(2) [Protein]-S8-aminomethyldihydrolipoyllysine + Tetrahydrofolate <=> Dihydrolipoylprotein + 5,10-Methylenetetrahydrofolate + Ammonia (R04125, EC 2.1.2.10). Catalysed by glycine cleavage system T protein (aminomethyltransferase): gcvT (NITINOP_0849).
(3) Dihydrolipoylprotein <=> Lipoylprotein. Dihydrolipoylprotein + NAD+ <=> Lipoylprotein + NADH + H+ (R03815, EC 1.8.1.4). Catalysed by dihydrolipoyl dehydrogenase: lpd (NITINOP_2493).
(4) From the substrate of step 2: Glycine + Tetrahydrofolate => Ammonia + 5,10-Methylenetetrahydrofolate. Glycine + Tetrahydrofolate + NAD+ <=> 5,10-Methylenetetrahydrofolate + Ammonia + CO2 + NADH + H+ (R01221, EC 1.4.1.27). Catalysed by glycine cleavage system P protein (glycine dehydrogenase): gcvP; dihydrolipoyl dehydrogenase: lpd; glycine cleavage system T protein (aminomethyltransferase): gcvT; glycine cleavage system H protein: gcvH (NITINOP_2492).

Further reactions:
* Enzyme N6-(dihydrolipoyl)lysine <=> Enzyme N6-(lipoyl)lysine. Enzyme N6-(dihydrolipoyl)lysine + NAD+ <=> Enzyme N6-(lipoyl)lysine + NADH + H+ (R07618, EC 1.8.1.4). Catalysed by dihydrolipoyl dehydrogenase: lpd.

Modules complete in this genome:
* Glycine cleavage system (M00621)
* Pyruvate oxidation, pyruvate => acetyl-CoA (M00307)
* Lipoic acid biosynthesis, plants and bacteria, octanoyl-ACP => dihydrolipoyl-E2/H (M00881)
